A KEGG organism pathway
Organism: Mycoplasma suis Illinois (Prokaryotes > Bacteria > Mycoplasmatota > Mycoplasma)
Projected from a reference pathway through KEGG orthologs, so not all of it need apply to this organism.
Only part of this genome's gene assignments is listed here.

[Reactions]
D-Mannose 6-phosphate <=> D-Mannose 1-phosphate (R01818, EC 5.4.2.8). Catalysed by phosphomannomutase: cpsG (MSU_0035).
N-Acetyl-D-glucosamine => N-Acetyl-D-glucosamine 6-phosphate. Protein N(pi)-phospho-L-histidine + N-Acetyl-D-glucosamine <=> Protein histidine + N-Acetyl-D-glucosamine 6-phosphate (R05199, EC 2.7.1.193). Catalysed by sugar PTS system EIIA component: MSU_0011.
N-Acetylmuramate => N-Acetylmuramic acid 6-phosphate. N-Acetylmuramate + Protein N(pi)-phospho-L-histidine <=> N-Acetylmuramic acid 6-phosphate + Protein histidine (R08559, EC 2.7.1.192). Catalysed by sugar PTS system EIIA component: MSU_0011.
alpha-D-Glucose 6-phosphate <=> beta-D-Fructose 6-phosphate (R02740, EC 5.3.1.9). Catalysed by glucose-6-phosphate isomerase: pgiB (MSU_0013).
alpha-D-Glucose 6-phosphate <=> D-Fructose 6-phosphate (R13199, EC 5.3.1.9). Catalysed by glucose-6-phosphate isomerase: pgiB.
D-Glucose => alpha-D-Glucose 6-phosphate. Protein N(pi)-phospho-L-histidine + D-Glucose <=> Protein histidine + alpha-D-Glucose 6-phosphate (R02738, EC 2.7.1.199). Catalysed by sugar PTS system EIIA component: MSU_0011; glucose PTS system EIICB or EIICBA component: MSU_0860.

The pathway described above: Amino sugar and nucleotide sugar metabolism - Mycoplasma suis Illinois
KEGG pathway mss00520
Class: Metabolism > Glycan biosynthesis and metabolism
